DTTP biosynthesis in Stieleria maiorica

Class: Pyrimidine metabolism. Proteins placed by automatic annotation (unreviewed entries).

Member: thymidylate synthase (EC 2.1.1.45). Genes: thyA (Mal15_47330, A0A5B9MHA4)
  dUMP + (6R)-5,10-methylene-5,6,7,8-tetrahydrofolate = 7,8-dihydrofolate + dTMP [RHEA:12104]
